Transport, Inner Membrane in Caulobacter vibrioides T5M6
Subsystem of EMBL GEMs Caulobacter vibrioides T5M6, a genome-scale metabolic model of Caulobacter vibrioides T5M6. It holds 142 reactions and 61 genes.
The model file names no subsystems; reactions are grouped by the subsystem or pathway that their identifiers have in BiGG, VMH, KEGG or MetaCyc, so a group may be only a fragment of its pathway.

reaction | equation | compartment | EC | gene rule | PMID
2AGPE120tipp: 2-Acyl-sn-glycero-3-phosphoethanolamine (n-C12:0) transporter via facilitated diffusion (periplasm) | 2-Acyl-sn-glycero-3-phosphoethanolamine (n-C12:0) [periplasm] → 2-Acyl-sn-glycero-3-phosphoethanolamine (n-C12:0) [cytosol] | several | - | - | -
2AGPE140tipp: 2-Acyl-sn-glycero-3-phosphoethanolamine (n-C14:0) transporter via facilitated diffusion (periplasm) | 2-Acyl-sn-glycero-3-phosphoethanolamine (n-C14:0) [periplasm] → 2-Acyl-sn-glycero-3-phosphoethanolamine (n-C14:0) [cytosol] | several | - | - | -
2AGPE141tipp: 2-Acyl-sn-glycero-3-phosphoethanolamine (n-C14:1) transporter via facilitated diffusion (periplasm) | 2-Acyl-sn-glycero-3-phosphoethanolamine (n-C14:1) [periplasm] → 2-Acyl-sn-glycero-3-phosphoethanolamine (n-C14:1) [cytosol] | several | - | - | -
2AGPE160tipp: 2-Acyl-sn-glycero-3-phosphoethanolamine (n-C16:0) transporter via facilitated diffusion (periplasm) | 2-Acyl-sn-glycero-3-phosphoethanolamine (n-C16:0) [periplasm] → 2-Acyl-sn-glycero-3-phosphoethanolamine (n-C16:0) [cytosol] | several | - | - | -
2AGPE161tipp: 2-Acyl-sn-glycero-3-phosphoethanolamine (n-C16:1) transporter via facilitated diffusion (periplasm) | 2-Acyl-sn-glycero-3-phosphoethanolamine (n-C16:1) [periplasm] → 2-Acyl-sn-glycero-3-phosphoethanolamine (n-C16:1) [cytosol] | several | - | - | -
2AGPE180tipp: 2-Acyl-sn-glycero-3-phosphoethanolamine (n-C18:0) transporter via facilitated diffusion (periplasm) | 2-Acyl-sn-glycero-3-phosphoethanolamine (n-C18:0) [periplasm] → 2-Acyl-sn-glycero-3-phosphoethanolamine (n-C18:0) [cytosol] | several | - | - | -
2AGPE181tipp: 2-Acyl-sn-glycero-3-phosphoethanolamine (n-C18:1) transporter via facilitated diffusion (periplasm) | 2-Acyl-sn-glycero-3-phosphoethanolamine (n-C18:1) [periplasm] → 2-Acyl-sn-glycero-3-phosphoethanolamine (n-C18:1) [cytosol] | several | - | - | -
2AGPG120tipp: 2-Acyl-sn-glycero-3-phosphoglycerol (n-C12:0) transporter via facilitated diffusion (periplasm) | 2-Acyl-sn-glycero-3-phosphoglycerol (n-C12:0) [periplasm] → 2-Acyl-sn-glycero-3-phosphoglycerol (n-C12:0) [cytosol] | several | - | - | -
2AGPG140tipp: 2-Acyl-sn-glycero-3-phosphoglycerol (n-C14:0) transporter via facilitated diffusion (periplasm) | 2-Acyl-sn-glycero-3-phosphoglycerol (n-C14:0) [periplasm] → 2-Acyl-sn-glycero-3-phosphoglycerol (n-C14:0) [cytosol] | several | - | - | -
2AGPG141tipp: 2-Acyl-sn-glycero-3-phosphoglycerol (n-C14:1) transporter via facilitated diffusion (periplasm) | 2-Acyl-sn-glycero-3-phosphoglycerol (n-C14:1) [periplasm] → 2-Acyl-sn-glycero-3-phosphoglycerol (n-C14:1) [cytosol] | several | - | - | -
2AGPG160tipp: 2-Acyl-sn-glycero-3-phosphoglycerol (n-C16:0) transporter via facilitated diffusion (periplasm) | 2-Acyl-sn-glycero-3-phosphoglycerol (n-C16:0) [periplasm] → 2-Acyl-sn-glycero-3-phosphoglycerol (n-C16:0) [cytosol] | several | - | - | -
2AGPG161tipp: 2-Acyl-sn-glycero-3-phosphoglycerol (n-C16:1) transporter via facilitated diffusion (periplasm) | 2-Acyl-sn-glycero-3-phosphoglycerol (n-C16:1) [periplasm] → 2-Acyl-sn-glycero-3-phosphoglycerol (n-C16:1) [cytosol] | several | - | - | -
2AGPG180tipp: 2-Acyl-sn-glycero-3-phosphoglycerol (n-C18:0) transporter via facilitated diffusion (periplasm) | 2-Acyl-sn-glycero-3-phosphoglycerol (n-C18:0) [periplasm] → 2-Acyl-sn-glycero-3-phosphoglycerol (n-C18:0) [cytosol] | several | - | - | -
2AGPG181tipp: 2-Acyl-sn-glycero-3-phosphoglycerol (n-C18:1) transporter via facilitated diffusion (periplasm) | 2-Acyl-sn-glycero-3-phosphoglycerol (n-C18:1) [periplasm] → 2-Acyl-sn-glycero-3-phosphoglycerol (n-C18:1) [cytosol] | several | - | - | -
2PGt6pp: D Glycerate 2 phosphate phosphate antiporter periplasm | Phosphate [cytosol] + D-Glycerate 2-phosphate [periplasm] → D-Glycerate 2-phosphate [cytosol] + Phosphate [periplasm] | several | - | - | -
3_4DHBZ1t_pp: 3,4DHBZ1t LPAREN pp RPAREN | H+ [periplasm] + 3,4-Dihydroxybenzoate [periplasm] ⇌ H+ [cytosol] + 3,4-Dihydroxybenzoate [cytosol] | several | - | WP_058348854.1 | -
3PGt6pp: 3 Phospho D glycerate phosphate antiporter periplasm | Phosphate [cytosol] + 3-Phospho-D-glycerate [periplasm] → 3-Phospho-D-glycerate [cytosol] + Phosphate [periplasm] | several | - | - | -
4HOXPACt2pp: 4 hydroxyphenylacetate transport in via proton symport periplasm | H+ [periplasm] + 4-Hydroxyphenylacetate [periplasm] → H+ [cytosol] + 4-Hydroxyphenylacetate [cytosol] | several | - | WP_058346264.1 or WP_058347366.1 | -
4HTHRtrpp: 4-hydroxy-L-threonine transport | H+ [periplasm] + 4-Hydroxy-L-threonine [periplasm] ⇌ 4-Hydroxy-L-threonine [cytosol] + H+ [cytosol] | several | - | - | -
5DGLCNt2rpp: 5-Dehydro-D-gluconate transport via proton symport, reversible (periplasm) | 5-Dehydro-D-gluconate [periplasm] + H+ [periplasm] ⇌ 5-Dehydro-D-gluconate [cytosol] + H+ [cytosol] | several | - | WP_082656569.1 | -
ACGAptspp: N-Acetyl-D-glucosamine transport via PEP:Pyr PTS  (periplasm) | Phosphoenolpyruvate [cytosol] + N-Acetyl-D-glucosamine [periplasm] → N-Acetyl-D-glucosamine 6-phosphate [cytosol] + Pyruvate [cytosol] | several | - | WP_058347370.1 and WP_058348727.1 and WP_058348759.1 | -
ACONCtupp: Cisaconitate transport periplasm | Cis-Aconitate [periplasm] → Cis-Aconitate [cytosol] | several | - | - | -
ACt2rpp: Acetate reversible transport via proton symport (periplasm) | Acetate [periplasm] + H+ [periplasm] ⇌ Acetate [cytosol] + H+ [cytosol] | several | - | WP_058346302.1 | -
ADEt2rpp: Adenine transport via proton symport (reversible) (periplasm) | Adenine [periplasm] + H+ [periplasm] ⇌ Adenine [cytosol] + H+ [cytosol] | several | - | WP_058350181.1 | -
AKGt2rpp: 2-oxoglutarate reversible transport via symport (periplasm) | 2-Oxoglutarate [periplasm] + H+ [periplasm] ⇌ 2-Oxoglutarate [cytosol] + H+ [cytosol] | several | - | WP_058347218.1 or WP_058348417.1 | -
ALAALAabcpp: D-alanyl-D-alanine (DalaDala) transport via ABC system (periplasm) | ATP [cytosol] + H2O [cytosol] + D-Alanyl-D-alanine [periplasm] → ADP [cytosol] + D-Alanyl-D-alanine [cytosol] + H+ [cytosol] + Phosphate [cytosol] | several | - | - | -
ARBt3ipp: L-arabinose transport via proton antiport (periplasm) | L-Arabinose [cytosol] + H+ [periplasm] → H+ [cytosol] + L-Arabinose [periplasm] | several | - | WP_058347403.1 or WP_058347502.1 | -
ASO3t4pp: Arsenite transporter via sodium antiport (periplasm) | Arsenite [cytosol] + Sodium [periplasm] → Sodium [cytosol] + Arsenite [periplasm] | several | - | - | -
ASO4rt2rpp: Arsenate reversible transport via symport (periplasm) | H+ [periplasm] + Arsenate [periplasm] ⇌ Arsenate [cytosol] + H+ [cytosol] | several | - | WP_058348916.1 | -
ASPt2_2pp: Aspartate transport via proton symport (2 H) (periplasm) | L-Aspartate [periplasm] + 2 H+ [periplasm] → L-Aspartate [cytosol] + 2 H+ [cytosol] | several | - | WP_058346302.1 | -
ASPt2pp: L-aspartate transport in via proton symport (periplasm) | L-Aspartate [periplasm] + H+ [periplasm] → L-Aspartate [cytosol] + H+ [cytosol] | several | - | WP_082656515.1 | -
BUTSO3abcpp: Butanesulfonate transport via ABC system (periplasm) | ATP [cytosol] + H2O [cytosol] + Butanesulfonate [periplasm] → ADP [cytosol] + Butanesulfonate [cytosol] + H+ [cytosol] + Phosphate [cytosol] | several | - | WP_058347544.1 and WP_058347545.1 and WP_082656414.1 | -
BUTt2rpp: Butyrate transport via proton symport, reversible (periplasm) | Butyrate (n-C4:0) [periplasm] + H+ [periplasm] ⇌ Butyrate (n-C4:0) [cytosol] + H+ [cytosol] | several | - | - | -
BZt1pp: Benzoate transport in via proton symport (periplasm) | H+ [periplasm] + Benzoate [periplasm] → H+ [cytosol] + Benzoate [cytosol] | several | - | WP_058346302.1 | -
CD2t4pp: Cadmium (Cd+2) transport out via proton antiport (periplasm) | Cadmium [cytosol] + H+ [periplasm] + Potassium [periplasm] → H+ [cytosol] + Potassium [cytosol] + Cadmium [periplasm] | several | - | WP_058349678.1 and WP_058349944.1 and WP_058349946.1 and WP_058350554.1 | -
CHLt2pp: Choline transport via proton symport (periplasm) | Choline [periplasm] + H+ [periplasm] → Choline [cytosol] + H+ [cytosol] | several | - | WP_082656628.1 | -
CO2tpp: CO2 transporter via diffusion (periplasm) | CO2 [periplasm] ⇌ CO2 [cytosol] | several | - | none (spontaneous) | -
COBALTt4pp: Cobalt transport out via proton antiporter (periplasm) | Co2+ [cytosol] + H+ [periplasm] + Potassium [periplasm] → H+ [cytosol] + Potassium [cytosol] + Co2+ [periplasm] | several | - | WP_058349678.1 and WP_058349944.1 and WP_058349946.1 and WP_058350554.1 | -
CONFRLtpp: Conyferyl alcohol transport via diffusion   periplasm | Coniferol [periplasm] ⇌ Coniferol [cytosol] | several | - | - | -
CRNt2rpp: L-carnitine outward transport (H+ antiport) | L-Carnitine [periplasm] + H+ [periplasm] ⇌ L-Carnitine [cytosol] + H+ [cytosol] | several | - | WP_058348417.1 | -
CRO4abcpp: Chromate transport via ABC system (periplasm) | ATP [cytosol] + H2O [cytosol] + Chromate [periplasm] → ADP [cytosol] + H+ [cytosol] + Phosphate [cytosol] + Chromate [cytosol] | several | - | WP_058347312.1 and WP_058347313.1 and WP_058347314.1 and WP_058349661.1 | -
DALAt2pp: D-alanine transport in via proton symport (periplasm) | D-Alanine [periplasm] + H+ [periplasm] → D-Alanine [cytosol] + H+ [cytosol] | several | - | - | -
DARBt3ipp: D-arabinose transport via proton antiport (periplasm) | H+ [periplasm] + D Arabinose [cytosol] → H+ [cytosol] + D Arabinose [periplasm] | several | - | WP_058347403.1 or WP_058348673.1 | -
DRIBtpp: Deoxy D ribose transport via proton symport periplasm | H+ [periplasm] + Deoxyribose [periplasm] ⇌ H+ [cytosol] + Deoxyribose [cytosol] | several | - | - | -
DXYLUDtpp: 1-deoxy-d-xyluose transport | H+ [periplasm] + 1-deoxy-D-xylulose [periplasm] → 1-deoxy-D-xylulose [cytosol] + H+ [cytosol] | several | - | - | -
ETHSO3abcpp: Ethanesulfonate transport via ABC system (periplasm) | ATP [cytosol] + H2O [cytosol] + Ethanesulfonate [periplasm] → ADP [cytosol] + Ethanesulfonate [cytosol] + H+ [cytosol] + Phosphate [cytosol] | several | - | (WP_058347544.1 and WP_058347545.1 and WP_058347550.1) or (WP_058347544.1 and WP_058347545.1 and WP_082656414.1) | -
ETOHtrpp: Ethanol reversible transport via diffusion (periplasm) | Ethanol [periplasm] ⇌ Ethanol [cytosol] | several | - | none (spontaneous) | -
FE3Gabcpp: Iron (III) transport via ABC system (GTP) (periplasm) | GTP [cytosol] + H2O [cytosol] + Fe3+ [periplasm] → Fe3+ [cytosol] + GDP [cytosol] + H+ [cytosol] + Phosphate [cytosol] | several | - | WP_058348900.1 | -
FEENTER2tpp: Enterochelin transport2 via ABC system periplasm | ATP [cytosol] + Enterochelin [cytosol] + H2O [cytosol] → ADP [cytosol] + H+ [cytosol] + Phosphate [cytosol] + Enterochelin [periplasm] | several | - | WP_082656545.1 | -
FOAMtrpp: Formamide transport | Formamide [cytosol] ⇌ Formamide [periplasm] | several | - | - | -
FUCtpp: L-fucose transport via proton symport (periplasm) | L-Fucose [periplasm] + H+ [periplasm] ⇌ L-Fucose [cytosol] + H+ [cytosol] | several | - | WP_058347573.1 | -
FUMt2_2pp: Fumarate transport via proton symport (2 H) (periplasm) | Fumarate [periplasm] + 2 H+ [periplasm] → Fumarate [cytosol] + 2 H+ [cytosol] | several | - | WP_058346302.1 | -
GALCTNLt2pp: L-galactonate transport via proton symport (periplasm) | L-Galactonate [periplasm] + H+ [periplasm] → L-Galactonate [cytosol] + H+ [cytosol] | several | - | WP_058346264.1 | -
GALCTt2rpp: D-galactarte transport via proton symport, reversible (periplasm) | D-Galactarate [periplasm] + H+ [periplasm] ⇌ D-Galactarate [cytosol] + H+ [cytosol] | several | - | WP_058349300.1 | -
GALt2pp: D-galactose transport in via proton symport (periplasm) | D-Galactose [periplasm] + H+ [periplasm] → D-Galactose [cytosol] + H+ [cytosol] | several | - | WP_058348357.1 | -
GALURt2rpp: D-galacturonate transport via proton symport, reversible (periplasm) | D-Galacturonate [periplasm] + H+ [periplasm] ⇌ D-Galacturonate [cytosol] + H+ [cytosol] | several | - | WP_058348630.1 or WP_058349077.1 | -
GLCNt2rpp: D-gluconate transport via proton symport, reversible (periplasm) | D-Gluconate [periplasm] + H+ [periplasm] ⇌ D-Gluconate [cytosol] + H+ [cytosol] | several | - | WP_082656569.1 | -
GLCRt2rpp: D-glucarate transport via proton symport, reversible (periplasm) | D-Glucarate [periplasm] + H+ [periplasm] ⇌ D-Glucarate [cytosol] + H+ [cytosol] | several | - | WP_058349300.1 | -
GLCt2pp: D-glucose transport in via proton symport (periplasm) | D-Glucose [periplasm] + H+ [periplasm] → D-Glucose [cytosol] + H+ [cytosol] | several | - | WP_058347817.1 or WP_058348357.1 | -
GLCURt2rpp: D-glucuronate transport via proton symport, reversible (periplasm) | D-Glucuronate [periplasm] + H+ [periplasm] ⇌ D-Glucuronate [cytosol] + H+ [cytosol] | several | - | WP_058348630.1 or WP_058349077.1 | -
GLUt2rpp: L-glutamate transport via proton symport, reversible (periplasm) | L-Glutamate [periplasm] + H+ [periplasm] ⇌ L-Glutamate [cytosol] + H+ [cytosol] | several | - | WP_082656515.1 | -
GLYC3Pt6pp: Glycerol-3-phosphate : phosphate antiporter (periplasm) | Phosphate [cytosol] + Glycerol 3-phosphate [periplasm] → Glycerol 3-phosphate [cytosol] + Phosphate [periplasm] | several | - | - | -
GLYCAt2rpp: D-glycerate transport via proton symport, reversible (periplasm) | (R)-Glycerate [periplasm] + H+ [periplasm] ⇌ (R)-Glycerate [cytosol] + H+ [cytosol] | several | - | WP_058349300.1 | -
GLYCtpp: Glycerol transport via channel (periplasm) | Glycerol [cytosol] ⇌ Glycerol [periplasm] | several | - | none (spontaneous) | -
GUAtpp: Guanine transport via diffusion (periplasm) | Guanine [periplasm] ⇌ Guanine [cytosol] | several | - | - | -
H2Otpp: H2O transport via diffusion (periplasm) | H2O [periplasm] ⇌ H2O [cytosol] | several | - | none (spontaneous) | -
HEXt2rpp: Hexanoate transport via proton symport, reversible (periplasm) | H+ [periplasm] + Hexanoate (n-C6:0) [periplasm] ⇌ H+ [cytosol] + Hexanoate (n-C6:0) [cytosol] | several | - | - | -
HOMt2pp: L-homoserineserine efflux via proton symport | L-Homoserine [cytosol] + H+ [periplasm] → H+ [cytosol] + L-Homoserine [periplasm] | several | - | WP_058347754.1 or WP_058350030.1 | -
ICITt_kt: ICITt kt | H+ [periplasm] + Isocitrate [periplasm] ⇌ H+ [cytosol] + Isocitrate [cytosol] | several | - | - | -
IDONt2rpp: L-idonate transport via proton symport, reversible (periplasm) | H+ [periplasm] + L-Idonate [periplasm] ⇌ H+ [cytosol] + L-Idonate [cytosol] | several | 3.6.3 | WP_082656569.1 | -
INOSTt4pp: Na+/myo-inositol symporter (periplasm) | Myo-Inositol [periplasm] + Sodium [periplasm] → Myo-Inositol [cytosol] + Sodium [cytosol] | several | - | WP_058346585.1 | -
ISETACabcpp: Isethionate transport via ABC system (periplasm) | ATP [cytosol] + H2O [cytosol] + Isethionic acid [periplasm] → ADP [cytosol] + H+ [cytosol] + Isethionic acid [cytosol] + Phosphate [cytosol] | several | - | (WP_058347544.1 and WP_058347545.1 and WP_058347550.1) or (WP_058347544.1 and WP_058347545.1 and WP_082656414.1) | -
K2L4Aabcpp: KDO(2)-lipid IV A transport via ABC system (periplasm) | ATP [cytosol] + H2O [cytosol] + KDO(2)-lipid IV(A) [cytosol] → ADP [cytosol] + H+ [cytosol] + Phosphate [cytosol] + KDO(2)-lipid IV(A) [periplasm] | several | - | WP_058349680.1 or WP_058349691.1 or WP_082656763.1 | -
LYSt3pp: L-lysine transport out via proton antiport (cytoplasm to periplasm) | L-Lysine [cytosol] + H+ [periplasm] → H+ [cytosol] + L-Lysine [periplasm] | several | - | WP_058348492.1 or WP_058349875.1 | -
MALDt2_2pp: D-Malate transport via proton symport (2 H) (periplasm) | 2 H+ [periplasm] + D-Malate [periplasm] → 2 H+ [cytosol] + D-Malate [cytosol] | several | - | WP_058346302.1 | -
MALt2_2pp: Malate transport via proton symport (2 H) (periplasm) | 2 H+ [periplasm] + L-Malate [periplasm] → 2 H+ [cytosol] + L-Malate [cytosol] | several | - | WP_058346302.1 | -
MEOHtrpp: Methanol reversible transport via diffusion (periplasm) | Methanol [periplasm] ⇌ Methanol [cytosol] | several | - | none (spontaneous) | -
MSO3abcpp: Methanesulfonate transport via ABC system (periplasm) | ATP [cytosol] + H2O [cytosol] + Methanesulfonate [periplasm] → ADP [cytosol] + H+ [cytosol] + Methanesulfonate [cytosol] + Phosphate [cytosol] | several | - | (WP_058347544.1 and WP_058347545.1 and WP_058347550.1) or (WP_058347544.1 and WP_058347545.1 and WP_082656414.1) | -
NI2t4pp: Nickel transport out via antiport (periplasm) | Nickel [cytosol] + H+ [periplasm] + Potassium [periplasm] → H+ [cytosol] + Potassium [cytosol] + Nickel [periplasm] | several | - | WP_058349678.1 and WP_058349944.1 and WP_058349946.1 and WP_058350554.1 | -
NO3abcpp: Nitrate transport via ABC system (periplasm) | ATP [cytosol] + H2O [cytosol] + Nitrate [periplasm] → ADP [cytosol] + H+ [cytosol] + Nitrate [cytosol] + Phosphate [cytosol] | several | 3.6.3.26 | WP_058347612.1 and WP_058347613.1 | -
OAAt2_2pp: Oxaloacetate transport via proton symport 2 H  periplasm | 2 H+ [periplasm] + Oxaloacetate [periplasm] → 2 H+ [cytosol] + Oxaloacetate [cytosol] | several | - | WP_058346302.1 or WP_058350030.1 | -
OROTt2_2pp: Orotate transport via proton symport (2 H) (periplasm) | 2 H+ [periplasm] + Orotate [periplasm] → 2 H+ [cytosol] + Orotate [cytosol] | several | - | WP_058346302.1 | -
OXFOt4pp: Oxalate:Formate antiporter (periplasm) | Formate [cytosol] + Oxalate [periplasm] ⇌ Oxalate [cytosol] + Formate [periplasm] | several | - | - | -
PA120abcpp: Phosphatidate transport via ABC system (n-C12:0, periplasm) | ATP [cytosol] + H2O [cytosol] + 1,2-didodecanoyl-sn-glycerol 3-phosphate [cytosol] → ADP [cytosol] + H+ [cytosol] + Phosphate [cytosol] + 1,2-didodecanoyl-sn-glycerol 3-phosphate [periplasm] | several | - | WP_058349680.1 or WP_058349691.1 or WP_082656763.1 | -
PA140abcpp: Phosphatidate transport via ABC system (n-C14:0, periplasm) | ATP [cytosol] + H2O [cytosol] + 1,2-ditetradecanoyl-sn-glycerol 3-phosphate [cytosol] → ADP [cytosol] + H+ [cytosol] + Phosphate [cytosol] + 1,2-ditetradecanoyl-sn-glycerol 3-phosphate [periplasm] | several | - | WP_058349680.1 or WP_058349691.1 or WP_082656763.1 | -
PA141abcpp: Phosphatidate transport via ABC system (n-C14:1, periplasm) | ATP [cytosol] + H2O [cytosol] + 1,2-ditetradec-7-enoyl-sn-glycerol 3-phosphate [cytosol] → ADP [cytosol] + H+ [cytosol] + Phosphate [cytosol] + 1,2-ditetradec-7-enoyl-sn-glycerol 3-phosphate [periplasm] | several | - | WP_058349680.1 or WP_058349691.1 or WP_082656763.1 | -
PA160abcpp: Phosphatidate transport via ABC system (n-C16:0, periplasm) | ATP [cytosol] + H2O [cytosol] + 1,2-dihexadecanoyl-sn-glycerol 3-phosphate [cytosol] → ADP [cytosol] + H+ [cytosol] + Phosphate [cytosol] + 1,2-dihexadecanoyl-sn-glycerol 3-phosphate [periplasm] | several | - | WP_058349680.1 or WP_058349691.1 or WP_082656763.1 | -
PA161abcpp: Phosphatidate transport via ABC system (n-C16:1, periplasm) | ATP [cytosol] + H2O [cytosol] + 1,2-dihexadec-9-enoyl-sn-glycerol 3-phosphate [cytosol] → ADP [cytosol] + H+ [cytosol] + Phosphate [cytosol] + 1,2-dihexadec-9-enoyl-sn-glycerol 3-phosphate [periplasm] | several | - | WP_058349680.1 or WP_058349691.1 or WP_082656763.1 | -
PA180abcpp: Phosphatidate transport via ABC system (n-C18:0, periplasm) | ATP [cytosol] + H2O [cytosol] + 1,2-dioctadecanoyl-sn-glycerol 3-phosphate [cytosol] → ADP [cytosol] + H+ [cytosol] + Phosphate [cytosol] + 1,2-dioctadecanoyl-sn-glycerol 3-phosphate [periplasm] | several | - | WP_058349680.1 or WP_058349691.1 or WP_082656763.1 | -
PA181abcpp: Phosphatidate transport via ABC system (n-C18:1, periplasm) | ATP [cytosol] + H2O [cytosol] + 1,2-dioctadec-11-enoyl-sn-glycerol 3-phosphate [cytosol] → ADP [cytosol] + H+ [cytosol] + Phosphate [cytosol] + 1,2-dioctadec-11-enoyl-sn-glycerol 3-phosphate [periplasm] | several | - | WP_058349680.1 or WP_058349691.1 or WP_082656763.1 | -
PACt3: Phenylacetic acid transport via sodium symport MSF | Sodium [periplasm] + Phenylacetic acid [periplasm] ⇌ Sodium [cytosol] + Phenylacetic acid [cytosol] | several | - | - | -
PE120abcpp: Phosphatidylethanolamine transport via ABC system (n-C12:0, periplasm) | ATP [cytosol] + H2O [cytosol] + Phosphatidylethanolamine (didodecanoyl, n-C12:0) [cytosol] → ADP [cytosol] + H+ [cytosol] + Phosphate [cytosol] + Phosphatidylethanolamine (didodecanoyl, n-C12:0) [periplasm] | several | - | WP_058349680.1 or WP_058349691.1 or WP_082656763.1 | -
PE140abcpp: Phosphatidylethanolamine transport via ABC system (n-C14:0, periplasm) | ATP [cytosol] + H2O [cytosol] + Phosphatidylethanolamine (ditetradecanoyl, n-C14:0) [cytosol] → ADP [cytosol] + H+ [cytosol] + Phosphate [cytosol] + Phosphatidylethanolamine (ditetradecanoyl, n-C14:0) [periplasm] | several | - | WP_058349680.1 or WP_058349691.1 or WP_082656763.1 | -
PE141abcpp: Phosphatidylethanolamine transport via ABC system (n-C14:1, periplasm) | ATP [cytosol] + H2O [cytosol] + Phosphatidylethanolamine (ditetradec-7-enoyl, n-C14:1) [cytosol] → ADP [cytosol] + H+ [cytosol] + Phosphate [cytosol] + Phosphatidylethanolamine (ditetradec-7-enoyl, n-C14:1) [periplasm] | several | - | WP_058349680.1 or WP_058349691.1 or WP_082656763.1 | -
PE160abcpp: Phosphatidylethanolamine transport via ABC system (n-C16:0, periplasm) | ATP [cytosol] + H2O [cytosol] + Phosphatidylethanolamine (dihexadecanoyl, n-C16:0) [cytosol] → ADP [cytosol] + H+ [cytosol] + Phosphate [cytosol] + Phosphatidylethanolamine (dihexadecanoyl, n-C16:0) [periplasm] | several | - | WP_058349680.1 or WP_058349691.1 or WP_082656763.1 | -
PE161abcpp: Phosphatidylethanolamine transport via ABC system (n-C16:1, periplasm) | ATP [cytosol] + H2O [cytosol] + Phosphatidylethanolamine (dihexadec-9enoyl, n-C16:1) [cytosol] → ADP [cytosol] + H+ [cytosol] + Phosphate [cytosol] + Phosphatidylethanolamine (dihexadec-9enoyl, n-C16:1) [periplasm] | several | - | WP_058349680.1 or WP_058349691.1 or WP_082656763.1 | -
PE180abcpp: Phosphatidylethanolamine transport via ABC system (n-C18:0, periplasm) | ATP [cytosol] + H2O [cytosol] + Phosphatidylethanolamine (dioctadecanoyl, n-C18:0) [cytosol] → ADP [cytosol] + H+ [cytosol] + Phosphate [cytosol] + Phosphatidylethanolamine (dioctadecanoyl, n-C18:0) [periplasm] | several | - | WP_058349680.1 or WP_058349691.1 or WP_082656763.1 | -
PE181abcpp: Phosphatidylethanolamine transport via ABC system (n-C18:1, periplasm) | ATP [cytosol] + H2O [cytosol] + Phosphatidylethanolamine (dioctadec-11-enoyl, n-C18:1) [cytosol] → ADP [cytosol] + H+ [cytosol] + Phosphate [cytosol] + Phosphatidylethanolamine (dioctadec-11-enoyl, n-C18:1) [periplasm] | several | - | WP_058349680.1 or WP_058349691.1 or WP_082656763.1 | -
PG120abcpp: Phosphatidylglycerol transport via ABC system (n-C12:0, periplasm) | ATP [cytosol] + H2O [cytosol] + Phosphatidylglycerol (didodecanoyl, n-C12:0) [cytosol] → ADP [cytosol] + H+ [cytosol] + Phosphate [cytosol] + Phosphatidylglycerol (didodecanoyl, n-C12:0) [periplasm] | several | - | WP_058349680.1 or WP_058349691.1 or WP_082656763.1 | -
PG140abcpp: Phosphatidylglycerol transport via ABC system (n-C14:0, periplasm) | ATP [cytosol] + H2O [cytosol] + Phosphatidylglycerol (ditetradecanoyl, n-C14:0) [cytosol] → ADP [cytosol] + H+ [cytosol] + Phosphate [cytosol] + Phosphatidylglycerol (ditetradecanoyl, n-C14:0) [periplasm] | several | - | WP_058349680.1 or WP_058349691.1 or WP_082656763.1 | -
PG141abcpp: Phosphatidylglycerol transport via ABC system (n-C14:1, periplasm) | ATP [cytosol] + H2O [cytosol] + Phosphatidylglycerol (ditetradec-7-enoyl, n-C14:1) [cytosol] → ADP [cytosol] + H+ [cytosol] + Phosphate [cytosol] + Phosphatidylglycerol (ditetradec-7-enoyl, n-C14:1) [periplasm] | several | - | WP_058349680.1 or WP_058349691.1 or WP_082656763.1 | -
PG160abcpp: Phosphatidylglycerol transport via ABC system (n-C16:0, periplasm) | ATP [cytosol] + H2O [cytosol] + Phosphatidylglycerol (dihexadecanoyl, n-C16:0) [cytosol] → ADP [cytosol] + H+ [cytosol] + Phosphate [cytosol] + Phosphatidylglycerol (dihexadecanoyl, n-C16:0) [periplasm] | several | - | WP_058349680.1 or WP_058349691.1 or WP_082656763.1 | -
PG161abcpp: Phosphatidylglycerol transport via ABC system (n-C16:1, periplasm) | ATP [cytosol] + H2O [cytosol] + Phosphatidylglycerol (dihexadec-9-enoyl, n-C16:1) [cytosol] → ADP [cytosol] + H+ [cytosol] + Phosphate [cytosol] + Phosphatidylglycerol (dihexadec-9-enoyl, n-C16:1) [periplasm] | several | - | WP_058349680.1 or WP_058349691.1 or WP_082656763.1 | -
PG180abcpp: Phosphatidylglycerol transport via ABC system (n-C18:0, periplasm) | ATP [cytosol] + H2O [cytosol] + Phosphatidylglycerol (dioctadecanoyl, n-C18:0) [cytosol] → ADP [cytosol] + H+ [cytosol] + Phosphate [cytosol] + Phosphatidylglycerol (dioctadecanoyl, n-C18:0) [periplasm] | several | - | WP_058349680.1 or WP_058349691.1 or WP_082656763.1 | -
PG181abcpp: Phosphatidylglycerol transport via ABC system (n-C18:1, periplasm) | ATP [cytosol] + H2O [cytosol] + Phosphatidylglycerol (dioctadec-11-enoyl, n-C18:1) [cytosol] → ADP [cytosol] + H+ [cytosol] + Phosphate [cytosol] + Phosphatidylglycerol (dioctadec-11-enoyl, n-C18:1) [periplasm] | several | - | WP_058349680.1 or WP_058349691.1 or WP_082656763.1 | -
PGP120abcpp: Phosphatidylglycerophosphate transport via ABC system (n-C12:0, periplasm) | ATP [cytosol] + H2O [cytosol] + Phosphatidylglycerophosphate (didodecanoyl, n-C12:0) [cytosol] → ADP [cytosol] + H+ [cytosol] + Phosphate [cytosol] + Phosphatidylglycerophosphate (didodecanoyl, n-C12:0) [periplasm] | several | - | WP_058349680.1 or WP_058349691.1 or WP_082656763.1 | -
PGP140abcpp: Phosphatidylglycerophosphate transport via ABC system (n-C14:0, periplasm) | ATP [cytosol] + H2O [cytosol] + Phosphatidylglycerophosphate (ditetradecanoyl, n-C14:0) [cytosol] → ADP [cytosol] + H+ [cytosol] + Phosphate [cytosol] + Phosphatidylglycerophosphate (ditetradecanoyl, n-C14:0) [periplasm] | several | - | WP_058349680.1 or WP_058349691.1 or WP_082656763.1 | -
PGP141abcpp: Phosphatidylglycerophosphate transport via ABC system (n-C14:1, periplasm) | ATP [cytosol] + H2O [cytosol] + Phosphatidylglycerophosphate (ditetradec-7-enoyl, n-C14:1) [cytosol] → ADP [cytosol] + H+ [cytosol] + Phosphate [cytosol] + Phosphatidylglycerophosphate (ditetradec-7-enoyl, n-C14:1) [periplasm] | several | - | WP_058349680.1 or WP_058349691.1 or WP_082656763.1 | -
PGP160abcpp: Phosphatidylglycerophosphate transport via ABC system (n-C16:0, periplasm) | ATP [cytosol] + H2O [cytosol] + Phosphatidylglycerophosphate (dihexadecanoyl, n-C16:0) [cytosol] → ADP [cytosol] + H+ [cytosol] + Phosphate [cytosol] + Phosphatidylglycerophosphate (dihexadecanoyl, n-C16:0) [periplasm] | several | - | WP_058349680.1 or WP_058349691.1 or WP_082656763.1 | -
PGP161abcpp: Phosphatidylglycerophosphate transport via ABC system (n-C16:1, periplasm) | ATP [cytosol] + H2O [cytosol] + Phosphatidylglycerophosphate (dihexadec-9-enoyl, n-C16:1) [cytosol] → ADP [cytosol] + H+ [cytosol] + Phosphate [cytosol] + Phosphatidylglycerophosphate (dihexadec-9-enoyl, n-C16:1) [periplasm] | several | - | WP_058349680.1 or WP_058349691.1 or WP_082656763.1 | -
PGP180abcpp: Phosphatidylglycerophosphate transport via ABC system (n-C18:0, periplasm) | ATP [cytosol] + H2O [cytosol] + Phosphatidylglycerophosphate (dioctadecanoyl, n-C18:0) [cytosol] → ADP [cytosol] + H+ [cytosol] + Phosphate [cytosol] + Phosphatidylglycerophosphate (dioctadecanoyl, n-C18:0) [periplasm] | several | - | WP_058349680.1 or WP_058349691.1 or WP_082656763.1 | -
PGP181abcpp: Phosphatidylglycerophosphate transport via ABC system (n-C18:1, periplasm) | ATP [cytosol] + H2O [cytosol] + Phosphatidylglycerophosphate (dioctadec-11-enoyl, n-C18:1) [cytosol] → ADP [cytosol] + H+ [cytosol] + Phosphate [cytosol] + Phosphatidylglycerophosphate (dioctadec-11-enoyl, n-C18:1) [periplasm] | several | - | WP_058349680.1 or WP_058349691.1 or WP_082656763.1 | -
PPA_1pp: Inorganic diphosphatase (one proton translocation) (periplasm) | H2O [cytosol] + Diphosphate [cytosol] → 2 Phosphate [cytosol] + H+ [periplasm] | several | 3.6.1.1 | WP_058346900.1 | -
PPAt2pp: H+/Propionate symporter (periplasm) | H+ [periplasm] + Propionate (n-C3:0) [periplasm] → H+ [cytosol] + Propionate (n-C3:0) [cytosol] | several | - | - | -
PROGLYabcpp: L-Prolinylglycine (Pro-Gly) transport via ABC system (periplasm) | ATP [cytosol] + H2O [cytosol] + L-Prolinylglycine [periplasm] → ADP [cytosol] + H+ [cytosol] + Phosphate [cytosol] + L-Prolinylglycine [cytosol] | several | - | - | -
PROt2rpp: L-proline reversible transport via proton symport (periplasm) | H+ [periplasm] + L-Proline [periplasm] ⇌ H+ [cytosol] + L-Proline [cytosol] | several | - | WP_058348417.1 or WP_058348979.1 | -
SALCHS4abcpp: Salmochelin S4 transport via ABC system periplasm | ATP [cytosol] + H2O [cytosol] + Salmochelin-S4 [cytosol] → ADP [cytosol] + H+ [cytosol] + Phosphate [cytosol] + Salmochelin-S4 [periplasm] | several | - | WP_082656545.1 | -
SO3abcpp: Sulfite transport via ABC system (periplasm) | ATP [cytosol] + H2O [cytosol] + Sulfite [periplasm] → ADP [cytosol] + H+ [cytosol] + Phosphate [cytosol] + Sulfite [cytosol] | several | - | WP_058347312.1 and WP_058347313.1 and WP_058347314.1 and WP_058349661.1 | -
SUCCt2_2pp: Succinate transport via proton symport (2 H) (periplasm) | 2 H+ [periplasm] + Succinate [periplasm] → 2 H+ [cytosol] + Succinate [cytosol] | several | - | WP_058346302.1 | -
SULFACabcpp: Sulfoacetate transport via ABC system (periplasm) | ATP [cytosol] + H2O [cytosol] + Sulfoacetate [periplasm] → ADP [cytosol] + H+ [cytosol] + Phosphate [cytosol] + Sulfoacetate [cytosol] | several | - | WP_058347544.1 and WP_058347545.1 and WP_082656414.1 | -
TARTRDtpp: D Tartrate facilitated transport periplasm | D-tartrate [periplasm] ⇌ D-tartrate [cytosol] | several | - | - | -
TAURabcpp: Taurine transport via ABC system (periplasm) | ATP [cytosol] + H2O [cytosol] + Taurine [periplasm] → ADP [cytosol] + H+ [cytosol] + Phosphate [cytosol] + Taurine [cytosol] | several | 3.6.3.36 | WP_058347544.1 and WP_058347545.1 and WP_058347550.1 | -
UHBZ1t_pp: UHBZ1t LPAREN pp RPAREN | H+ [periplasm] + 4-Hydroxybenzoate [periplasm] ⇌ 4-Hydroxybenzoate [cytosol] + H+ [cytosol] | several | - | WP_058348854.1 | -
ZN2t4pp: Zinc transport out via antiport (periplasm) | Zinc [cytosol] + H+ [periplasm] + Potassium [periplasm] → H+ [cytosol] + Potassium [cytosol] + Zinc [periplasm] | several | - | WP_058349678.1 and WP_058349944.1 and WP_058349946.1 and WP_058350554.1 | -
ARGAGMt7pp: Arginine/agmatine antiport (periplasm) | Agmatine [cytosol] + L-Arginine [periplasm] ⇌ L-Arginine [cytosol] + Agmatine [periplasm] | several | - | WP_058350456.1 | -
ARGt3pp: L-arginine transport out via proton antiport (cytoplasm to periplasm) | L-Arginine [cytosol] + H+ [periplasm] → H+ [cytosol] + L-Arginine [periplasm] | several | - | WP_058348492.1 | -
CRNDt2rpp: D-carnitine outward transport (H+ antiport) | D-Carnitine [periplasm] + H+ [periplasm] ⇌ D-Carnitine [cytosol] + H+ [cytosol] | several | - | WP_058348417.1 | -
CRNt8pp: L-carnitine/D-carnitine antiporter (periplasm) | D-Carnitine [cytosol] + L-Carnitine [periplasm] → L-Carnitine [cytosol] + D-Carnitine [periplasm] | several | - | - | -
CYSabcpp: L-cysteine uptake via ABC system (periplasm) | ATP [cytosol] + H2O [cytosol] + L-Cysteine [periplasm] → ADP [cytosol] + L-Cysteine [cytosol] + H+ [cytosol] + Phosphate [cytosol] | several | 3.6.3.21 | WP_058347301.1 and WP_058347302.1 and WP_058347303.1 | -
CYStpp: L-cysteine export via facilitated transport | L-Cysteine [cytosol] → L-Cysteine [periplasm] | several | - | WP_058348734.1 or WP_058348765.1 | -
FE2Gabcpp: Iron (II) transport via ABC system (GTP) (periplasm) | GTP [cytosol] + H2O [cytosol] + Fe2+ [periplasm] → Fe2+ [cytosol] + GDP [cytosol] + H+ [cytosol] + Phosphate [cytosol] | several | - | WP_058348900.1 | -
FE2t4pp: Iron(II) transport out via antiport (periplasm) | Fe2+ [cytosol] + H+ [periplasm] + Potassium [periplasm] → H+ [cytosol] + Potassium [cytosol] + Fe2+ [periplasm] | several | - | WP_058349678.1 and WP_058349944.1 and WP_058349946.1 and WP_058350554.1 | -
GTHRDabc2pp: Glutathione export via ABC system (cytoplasm to periplasm) | ATP [cytosol] + Reduced glutathione [cytosol] + H2O [cytosol] → ADP [cytosol] + H+ [cytosol] + Phosphate [cytosol] + Reduced glutathione [periplasm] | several | - | WP_082656545.1 | -
GTHRDabcpp: Reduced glutathione via ABC system (periplasm) | ATP [cytosol] + H2O [cytosol] + Reduced glutathione [periplasm] → ADP [cytosol] + Reduced glutathione [cytosol] + H+ [cytosol] + Phosphate [cytosol] | several | - | - | -
INDOLEt2pp: Indole transport via proton symport, irreversible (periplasm) | H+ [cytosol] + Indole [cytosol] → H+ [periplasm] + Indole [periplasm] | several | - | WP_058347812.1 or (WP_058347811.1 and WP_058347812.1) or (WP_058347811.1 and WP_058348941.1) or (WP_058347811.1 and WP_058347812.1 and WP_058349788.1) | -
INDOLEt2rpp: Indole transport via proton symport, reversible (periplasm) | H+ [periplasm] + Indole [periplasm] ⇌ H+ [cytosol] + Indole [cytosol] | several | - | - | -
LCTSt3ipp: Lactose transport via proton aniport (periplasm) | Lactose [cytosol] + H+ [periplasm] → H+ [cytosol] + Lactose [periplasm] | several | - | WP_058347403.1 or WP_058347502.1 | -
LCTStpp: Lactose transport via proton symport (periplasm) | H+ [periplasm] + Lactose [periplasm] ⇌ H+ [cytosol] + Lactose [cytosol] | several | - | WP_058347479.1 | -
MELIBt2pp: Melibiose transport in via symport (periplasm) | H+ [periplasm] + Melibiose [periplasm] → H+ [cytosol] + Melibiose [cytosol] | several | - | WP_058348902.1 | -
MELIBt3ipp: Melibiose transport in via antiport (periplasm) | Melibiose [cytosol] + H+ [periplasm] → H+ [cytosol] + Melibiose [periplasm] | several | - | WP_058347403.1 or WP_058347502.1 | -
THRt2pp: L-threonine efflux transport via proton antiport (periplasm) | L-Threonine [cytosol] + H+ [periplasm] → H+ [cytosol] + L-Threonine [periplasm] | several | - | WP_058350030.1 | -
THRt2rpp: L-threonine reversible transport via proton symport (periplasm) | H+ [periplasm] + L-Threonine [periplasm] ⇌ H+ [cytosol] + L-Threonine [cytosol] | several | - | - | -

Genes: WP_058348854.1, WP_058346264.1, WP_058347366.1, WP_082656569.1, WP_058347370.1, WP_058348727.1, WP_058348759.1, WP_058346302.1, WP_058350181.1, WP_058347218.1, WP_058348417.1, WP_058347403.1, WP_058347502.1, WP_058350456.1, WP_058348492.1, WP_058348916.1, WP_082656515.1, WP_058347544.1, WP_058347545.1, WP_082656414.1, WP_058349678.1, WP_058349944.1, WP_058349946.1, WP_058350554.1, WP_082656628.1, WP_058347312.1, WP_058347313.1, WP_058347314.1, WP_058349661.1, WP_058347301.1, WP_058347302.1, WP_058347303.1, WP_058348734.1, WP_058348765.1, WP_058348673.1, WP_058347550.1, WP_058348900.1, WP_082656545.1, WP_058347573.1, WP_058349300.1, WP_058348357.1, WP_058348630.1, WP_058349077.1, WP_058347817.1, WP_058347754.1, WP_058350030.1, WP_058347812.1, WP_058347811.1, WP_058348941.1, WP_058349788.1, WP_058346585.1, WP_058349680.1, WP_058349691.1, WP_082656763.1, WP_058347479.1, WP_058349875.1, WP_058348902.1, WP_058347612.1, WP_058347613.1, WP_058346900.1, WP_058348979.1